A KEGG organism pathway
Organism: Gibbsiella quercinecans (Prokaryotes > Bacteria > Enterobacteria > Gibbsiella)
The steps and any description are KEGG's general ones. This genome's genes are matched to them by orthology.

Reactions
  3-[(3aS,4S,5R,7aS)-5-Hydroxy-7a-methyl-1-oxooctahydro-1H-inden-4-yl]-3-oxopropanoyl-CoA => Acetyl-CoA + (3aS,4S,5R,7aS)-5-Hydroxy-7a-methyl-1-oxooctahydro-1H-indene-4-carboxyl-CoA. 3-[(3aS,4S,5R,7aS)-5-Hydroxy-7a-methyl-1-oxooctahydro-1H-inden-4-yl]-3-oxopropanoyl-CoA + CoA <=> (3aS,4S,5R,7aS)-5-Hydroxy-7a-methyl-1-oxooctahydro-1H-indene-4-carboxyl-CoA + Acetyl-CoA (R13479, EC 2.3.1.16). Catalysed by acetyl-CoA acyltransferase: fadA (AWC35_10230), AWC35_17965, AWC35_19460.
  9-Carboxy-6-methyl-3,7-dioxononanoyl-CoA => Acetyl-CoA + 7-Carboxy-4-methyl-5-oxoheptanoyl-CoA. 9-Carboxy-6-methyl-3,7-dioxononanoyl-CoA + CoA <=> 7-Carboxy-4-methyl-5-oxoheptanoyl-CoA + Acetyl-CoA (R13483, EC 2.3.1.16). Catalysed by acetyl-CoA acyltransferase: fadA, AWC35_17965, AWC35_19460.
  3,24-Dioxocholest-4-en-26-oyl-CoA => Propanoyl-CoA + 3-Oxochol-4-en-24-oyl-CoA. 3,24-Dioxocholest-4-en-26-oyl-CoA + CoA <=> 3-Oxochol-4-en-24-oyl-CoA + Propanoyl-CoA (R13467, EC 2.3.1.16). Catalysed by acetyl-CoA acyltransferase: fadA, AWC35_17965, AWC35_19460.
  3,22-Dioxochol-4-en-24-oyl-CoA => Acetyl-CoA + 3-Oxopregnene-20-carboxyl-CoA. 3,22-Dioxochol-4-en-24-oyl-CoA + CoA <=> 3-Oxopregnene-20-carboxyl-CoA + Acetyl-CoA (R13471, EC 2.3.1.16). Catalysed by acetyl-CoA acyltransferase: fadA, AWC35_17965, AWC35_19460.

This pathway is Steroid degradation - Gibbsiella quercinecans.
KEGG pathway gqu00984
Class: Metabolism > Xenobiotics biodegradation and metabolism
